Sec pathway in Desulfitobacterium hafniense Y51

Genome GCF_000010045.1 (Clostridia); 7 of 9 orthologous groups present.

- SecA, Preprotein translocase subunit SecA (COG0653): DSY_RS25880 (WP_015945439.1, 834 aa)
- SecE, Preprotein translocase subunit SecE (COG0690): DSY_RS02490 (WP_005810200.1, 72 aa)
- SecG, Protein translocase subunit SecG (COG1314): DSY_RS25725 (WP_005815654.1, 74 aa)
- SecY, Preprotein translocase subunit SecY (COG0201): DSY_RS02675 (WP_005810127.1, 429 aa)
- Srp, Signal recognition particle GTPase Srp/Ffh (COG0541): DSY_RS13945 (WP_005813193.1, 453 aa)
- FtsY, Signal recognition particle GTPase FtsY (COG0552): DSY_RS13975 (WP_035249530.1, 320 aa)
- YidC, Membrane protein insertase Oxa1/YidC/SpoIIIJ (COG0706): DSY_RS26815 (WP_011462332.1, 231 aa)
Not found in this genome: SecB (COG1952), Oxa1 (COG1422)
